Organism: Castanea mollissima
Source: PlantRegMap (part 14 of 17)

Genes with the motif in their promoter, continued:
maker-scaffold06372-snap-gene-0.18, maker-scaffold06375-snap-gene-0.16, maker-scaffold06377-snap-gene-0.15, maker-scaffold06380-snap-gene-0.9, maker-scaffold06382-augustus-gene-0.14, maker-scaffold06389-snap-gene-0.7, maker-scaffold06391-snap-gene-0.17, maker-scaffold06393-augustus-gene-0.9, maker-scaffold06395-augustus-gene-0.9, maker-scaffold06399-augustus-gene-0.14, maker-scaffold06399-snap-gene-0.16, maker-scaffold06400-augustus-gene-0.17, maker-scaffold06404-augustus-gene-0.8, maker-scaffold06406-snap-gene-0.14, maker-scaffold06408-snap-gene-0.15, maker-scaffold06412-snap-gene-0.18, maker-scaffold06412-snap-gene-0.19, maker-scaffold06422-snap-gene-0.6, maker-scaffold06427-augustus-gene-0.16, maker-scaffold06436-augustus-gene-0.10, maker-scaffold06444-augustus-gene-0.12, maker-scaffold06446-augustus-gene-0.7, maker-scaffold06447-augustus-gene-0.14, maker-scaffold06447-snap-gene-0.16, maker-scaffold06449-snap-gene-0.20,
maker-scaffold06454-augustus-gene-0.19, maker-scaffold06460-snap-gene-0.14, maker-scaffold06466-augustus-gene-0.15, maker-scaffold06469-augustus-gene-0.10, maker-scaffold06480-snap-gene-0.11, maker-scaffold06481-augustus-gene-0.6, maker-scaffold06483-augustus-gene-0.11, maker-scaffold06485-snap-gene-0.18, maker-scaffold06487-snap-gene-0.14, maker-scaffold06489-augustus-gene-0.18, maker-scaffold06510-augustus-gene-0.18, maker-scaffold06512-augustus-gene-0.10, maker-scaffold06513-augustus-gene-0.20, maker-scaffold06516-augustus-gene-0.13, maker-scaffold06517-snap-gene-0.18, maker-scaffold06525-augustus-gene-0.15, maker-scaffold06533-snap-gene-0.16, maker-scaffold06536-augustus-gene-0.18, maker-scaffold06545-snap-gene-0.11, maker-scaffold06547-snap-gene-0.18, maker-scaffold06550-augustus-gene-0.13, maker-scaffold06550-augustus-gene-0.14, maker-scaffold06551-augustus-gene-0.8, maker-scaffold06552-augustus-gene-0.17, maker-scaffold06564-snap-gene-0.6,
maker-scaffold06566-snap-gene-0.8, maker-scaffold06573-snap-gene-0.12, maker-scaffold06577-snap-gene-0.8, maker-scaffold06582-snap-gene-0.13, maker-scaffold06582-snap-gene-0.15, maker-scaffold06583-augustus-gene-0.10, maker-scaffold06585-augustus-gene-0.9, maker-scaffold06588-augustus-gene-0.11, maker-scaffold06591-snap-gene-0.12, maker-scaffold06594-snap-gene-0.24, maker-scaffold06599-snap-gene-0.18, maker-scaffold06601-snap-gene-0.7, maker-scaffold06605-augustus-gene-0.14, maker-scaffold06607-snap-gene-0.14, maker-scaffold06608-snap-gene-0.16, maker-scaffold06610-augustus-gene-0.21, maker-scaffold06611-augustus-gene-0.9, maker-scaffold06619-snap-gene-0.10, maker-scaffold06625-snap-gene-0.9, maker-scaffold06628-augustus-gene-0.14, maker-scaffold06628-augustus-gene-0.15, maker-scaffold06628-augustus-gene-0.16, maker-scaffold06629-snap-gene-0.9, maker-scaffold06641-augustus-gene-0.10, maker-scaffold06646-augustus-gene-0.12,
maker-scaffold06646-snap-gene-0.13, maker-scaffold06659-augustus-gene-0.10, maker-scaffold06669-augustus-gene-0.20, maker-scaffold06670-snap-gene-0.21, maker-scaffold06672-snap-gene-0.11, maker-scaffold06673-snap-gene-0.17, maker-scaffold06676-snap-gene-0.10, maker-scaffold06679-augustus-gene-0.17, maker-scaffold06687-snap-gene-0.16, maker-scaffold06691-snap-gene-0.13, maker-scaffold06695-snap-gene-0.15, maker-scaffold06697-snap-gene-0.11, maker-scaffold06703-augustus-gene-0.12, maker-scaffold06704-augustus-gene-0.12, maker-scaffold06704-snap-gene-0.13, maker-scaffold06712-augustus-gene-0.6, maker-scaffold06720-augustus-gene-0.14, maker-scaffold06721-augustus-gene-0.10, maker-scaffold06727-snap-gene-0.19, maker-scaffold06738-augustus-gene-0.17, maker-scaffold06739-augustus-gene-0.10, maker-scaffold06743-snap-gene-0.19, maker-scaffold06747-snap-gene-0.10, maker-scaffold06747-snap-gene-0.11, maker-scaffold06762-augustus-gene-0.9,
maker-scaffold06765-augustus-gene-0.11, maker-scaffold06765-augustus-gene-0.12, maker-scaffold06765-snap-gene-0.16, maker-scaffold06774-augustus-gene-0.13, maker-scaffold06776-augustus-gene-0.10, maker-scaffold06796-augustus-gene-0.12, maker-scaffold06796-snap-gene-0.15, maker-scaffold06797-snap-gene-0.17, maker-scaffold06798-augustus-gene-0.3, maker-scaffold06801-augustus-gene-0.5, maker-scaffold06803-snap-gene-0.13, maker-scaffold06810-snap-gene-0.20, maker-scaffold06818-snap-gene-0.9, maker-scaffold06819-augustus-gene-0.13, maker-scaffold06828-snap-gene-0.7, maker-scaffold06835-augustus-gene-0.15, maker-scaffold06835-snap-gene-0.20, maker-scaffold06846-augustus-gene-0.11, maker-scaffold06854-augustus-gene-0.0, maker-scaffold06857-snap-gene-0.21, maker-scaffold06865-augustus-gene-0.8, maker-scaffold06871-snap-gene-0.23, maker-scaffold06875-snap-gene-0.18, maker-scaffold06876-augustus-gene-0.8, maker-scaffold06881-snap-gene-0.12,
maker-scaffold06884-snap-gene-0.15, maker-scaffold06888-augustus-gene-0.11, maker-scaffold06891-augustus-gene-0.11, maker-scaffold06893-snap-gene-0.17, maker-scaffold06895-snap-gene-0.18, maker-scaffold06897-snap-gene-0.9, maker-scaffold06900-augustus-gene-0.12, maker-scaffold06906-snap-gene-0.18, maker-scaffold06912-snap-gene-0.15, maker-scaffold06916-snap-gene-0.19, maker-scaffold06923-snap-gene-0.6, maker-scaffold06925-snap-gene-0.10, maker-scaffold06932-augustus-gene-0.7, maker-scaffold06934-augustus-gene-0.11, maker-scaffold06935-snap-gene-0.13, maker-scaffold06936-augustus-gene-0.16, maker-scaffold06942-augustus-gene-0.11, maker-scaffold06944-snap-gene-0.10, maker-scaffold06945-snap-gene-0.6, maker-scaffold06948-snap-gene-0.18, maker-scaffold06953-snap-gene-0.18, maker-scaffold06955-snap-gene-0.12, maker-scaffold06956-augustus-gene-0.13, maker-scaffold06957-augustus-gene-0.11, maker-scaffold06961-snap-gene-0.6,
maker-scaffold06963-augustus-gene-0.18, maker-scaffold06966-snap-gene-0.7, maker-scaffold06970-augustus-gene-0.6, maker-scaffold06971-augustus-gene-0.2, maker-scaffold06977-snap-gene-0.8, maker-scaffold06979-snap-gene-0.16, maker-scaffold06985-augustus-gene-0.4, maker-scaffold06986-augustus-gene-0.12, maker-scaffold06991-augustus-gene-0.12, maker-scaffold06997-augustus-gene-0.12, maker-scaffold06997-snap-gene-0.17, maker-scaffold06998-augustus-gene-0.16, maker-scaffold07003-snap-gene-0.11, maker-scaffold07004-augustus-gene-0.12, maker-scaffold07010-augustus-gene-0.16, maker-scaffold07010-augustus-gene-0.17, maker-scaffold07017-snap-gene-0.4, maker-scaffold07020-snap-gene-0.8, maker-scaffold07031-augustus-gene-0.14, maker-scaffold07039-snap-gene-0.17, maker-scaffold07044-snap-gene-0.11, maker-scaffold07049-snap-gene-0.16, maker-scaffold07049-snap-gene-0.17, maker-scaffold07057-snap-gene-0.12, maker-scaffold07064-snap-gene-0.14,
maker-scaffold07070-augustus-gene-0.8, maker-scaffold07075-augustus-gene-0.7, maker-scaffold07075-augustus-gene-0.8, maker-scaffold07081-augustus-gene-0.16, maker-scaffold07083-snap-gene-0.7, maker-scaffold07089-snap-gene-0.23, maker-scaffold07098-snap-gene-0.17, maker-scaffold07101-augustus-gene-0.15, maker-scaffold07101-snap-gene-0.17, maker-scaffold07102-snap-gene-0.16, maker-scaffold07102-snap-gene-0.19, maker-scaffold07104-augustus-gene-0.11, maker-scaffold07115-augustus-gene-0.6, maker-scaffold07117-augustus-gene-0.11, maker-scaffold07127-augustus-gene-0.11, maker-scaffold07128-augustus-gene-0.10, maker-scaffold07132-augustus-gene-0.18, maker-scaffold07135-augustus-gene-0.10, maker-scaffold07142-augustus-gene-0.10, maker-scaffold07157-augustus-gene-0.6, maker-scaffold07161-snap-gene-0.15, maker-scaffold07163-snap-gene-0.13, maker-scaffold07165-augustus-gene-0.3, maker-scaffold07166-augustus-gene-0.9, maker-scaffold07167-augustus-gene-0.11,
maker-scaffold07172-augustus-gene-0.9, maker-scaffold07183-snap-gene-0.6, maker-scaffold07186-augustus-gene-0.12, maker-scaffold07188-augustus-gene-0.8, maker-scaffold07189-augustus-gene-0.10, maker-scaffold07196-snap-gene-0.16, maker-scaffold07202-augustus-gene-0.13, maker-scaffold07206-snap-gene-0.16, maker-scaffold07213-augustus-gene-0.3, maker-scaffold07214-augustus-gene-0.11, maker-scaffold07216-augustus-gene-0.9, maker-scaffold07217-augustus-gene-0.11, maker-scaffold07217-augustus-gene-0.12, maker-scaffold07234-snap-gene-0.17, maker-scaffold07244-augustus-gene-0.7, maker-scaffold07247-augustus-gene-0.8, maker-scaffold07251-augustus-gene-0.9, maker-scaffold07256-augustus-gene-0.15, maker-scaffold07256-snap-gene-0.16, maker-scaffold07261-snap-gene-0.9, maker-scaffold07284-snap-gene-0.11, maker-scaffold07285-augustus-gene-0.10, maker-scaffold07287-snap-gene-0.7, maker-scaffold07292-snap-gene-0.4, maker-scaffold07294-snap-gene-0.8,
maker-scaffold07300-augustus-gene-0.6, maker-scaffold07306-snap-gene-0.17, maker-scaffold07312-augustus-gene-0.19, maker-scaffold07312-snap-gene-0.21, maker-scaffold07314-augustus-gene-0.15, maker-scaffold07316-augustus-gene-0.12, maker-scaffold07325-augustus-gene-0.2, maker-scaffold07326-augustus-gene-0.11, maker-scaffold07332-augustus-gene-0.14, maker-scaffold07336-augustus-gene-0.8, maker-scaffold07339-snap-gene-0.9, maker-scaffold07340-augustus-gene-0.5, maker-scaffold07343-augustus-gene-0.15, maker-scaffold07343-snap-gene-0.17, maker-scaffold07346-snap-gene-0.18, maker-scaffold07355-snap-gene-0.15, maker-scaffold07358-augustus-gene-0.16, maker-scaffold07359-augustus-gene-0.9, maker-scaffold07367-augustus-gene-0.6, maker-scaffold07370-snap-gene-0.8, maker-scaffold07372-snap-gene-0.9, maker-scaffold07383-snap-gene-0.8, maker-scaffold07387-snap-gene-0.17, maker-scaffold07390-snap-gene-0.6, maker-scaffold07394-snap-gene-0.15,
maker-scaffold07397-snap-gene-0.5, maker-scaffold07402-augustus-gene-0.15, maker-scaffold07408-augustus-gene-0.7, maker-scaffold07408-snap-gene-0.9, maker-scaffold07411-augustus-gene-0.8, maker-scaffold07420-augustus-gene-0.8, maker-scaffold07422-augustus-gene-0.10, maker-scaffold07429-snap-gene-0.13, maker-scaffold07435-augustus-gene-0.9, maker-scaffold07442-augustus-gene-0.15, maker-scaffold07444-snap-gene-0.12, maker-scaffold07446-augustus-gene-0.8, maker-scaffold07450-augustus-gene-0.11, maker-scaffold07451-augustus-gene-0.8, maker-scaffold07459-snap-gene-0.9, maker-scaffold07461-augustus-gene-0.15, maker-scaffold07463-augustus-gene-0.10, maker-scaffold07473-augustus-gene-0.11, maker-scaffold07474-snap-gene-0.9, maker-scaffold07478-augustus-gene-0.12, maker-scaffold07480-snap-gene-0.10, maker-scaffold07486-augustus-gene-0.8, maker-scaffold07495-snap-gene-0.14, maker-scaffold07496-augustus-gene-0.8, maker-scaffold07499-snap-gene-0.13,
maker-scaffold07518-augustus-gene-0.8, maker-scaffold07525-augustus-gene-0.11, maker-scaffold07532-snap-gene-0.10, maker-scaffold07533-snap-gene-0.11, maker-scaffold07542-augustus-gene-0.5, maker-scaffold07548-augustus-gene-0.11, maker-scaffold07565-augustus-gene-0.8, maker-scaffold07572-augustus-gene-0.13, maker-scaffold07573-augustus-gene-0.13, maker-scaffold07586-augustus-gene-0.6, maker-scaffold07595-augustus-gene-0.11, maker-scaffold07599-augustus-gene-0.6, maker-scaffold07603-augustus-gene-0.9, maker-scaffold07610-augustus-gene-0.7, maker-scaffold07611-augustus-gene-0.9, maker-scaffold07612-augustus-gene-0.6, maker-scaffold07614-augustus-gene-0.14, maker-scaffold07619-snap-gene-0.11, maker-scaffold07630-snap-gene-0.16, maker-scaffold07636-snap-gene-0.8, maker-scaffold07641-snap-gene-0.15, maker-scaffold07649-snap-gene-0.11, maker-scaffold07650-augustus-gene-0.11, maker-scaffold07652-augustus-gene-0.10, maker-scaffold07661-snap-gene-0.15,
maker-scaffold07664-snap-gene-0.7, maker-scaffold07668-augustus-gene-0.10, maker-scaffold07676-snap-gene-0.13, maker-scaffold07681-augustus-gene-0.4, maker-scaffold07683-augustus-gene-0.10, maker-scaffold07689-augustus-gene-0.8, maker-scaffold07693-augustus-gene-0.16, maker-scaffold07695-snap-gene-0.19, maker-scaffold07708-snap-gene-0.9, maker-scaffold07709-snap-gene-0.14, maker-scaffold07710-augustus-gene-0.11, maker-scaffold07721-augustus-gene-0.10, maker-scaffold07726-augustus-gene-0.25, maker-scaffold07736-snap-gene-0.15, maker-scaffold07737-augustus-gene-0.11, maker-scaffold07738-augustus-gene-0.9, maker-scaffold07745-snap-gene-0.14, maker-scaffold07747-augustus-gene-0.4, maker-scaffold07758-augustus-gene-0.8, maker-scaffold07763-augustus-gene-0.6, maker-scaffold07766-augustus-gene-0.10, maker-scaffold07767-augustus-gene-0.5, maker-scaffold07769-augustus-gene-0.10, maker-scaffold07772-augustus-gene-0.7, maker-scaffold07775-snap-gene-0.19,
maker-scaffold07778-snap-gene-0.19, maker-scaffold07790-snap-gene-0.14, maker-scaffold07806-snap-gene-0.12, maker-scaffold07811-snap-gene-0.8, maker-scaffold07815-augustus-gene-0.8, maker-scaffold07815-snap-gene-0.9, maker-scaffold07825-snap-gene-0.10, maker-scaffold07827-snap-gene-0.15, maker-scaffold07833-augustus-gene-0.11, maker-scaffold07837-augustus-gene-0.14, maker-scaffold07839-augustus-gene-0.6, maker-scaffold07840-snap-gene-0.12, maker-scaffold07841-snap-gene-0.7, maker-scaffold07842-augustus-gene-0.7, maker-scaffold07845-augustus-gene-0.11, maker-scaffold07847-augustus-gene-0.7, maker-scaffold07847-augustus-gene-0.8, maker-scaffold07848-augustus-gene-0.8, maker-scaffold07848-augustus-gene-0.9, maker-scaffold07849-augustus-gene-0.8, maker-scaffold07853-snap-gene-0.13, maker-scaffold07860-augustus-gene-0.8, maker-scaffold07868-snap-gene-0.16, maker-scaffold07872-augustus-gene-0.12, maker-scaffold07872-snap-gene-0.18,
maker-scaffold07876-snap-gene-0.14, maker-scaffold07877-augustus-gene-0.11, maker-scaffold07877-augustus-gene-0.9, maker-scaffold07885-snap-gene-0.7, maker-scaffold07918-snap-gene-0.10, maker-scaffold07940-augustus-gene-0.9, maker-scaffold07940-snap-gene-0.11, maker-scaffold07949-snap-gene-0.12, maker-scaffold07956-augustus-gene-0.14, maker-scaffold07962-snap-gene-0.14, maker-scaffold07968-snap-gene-0.11, maker-scaffold07985-augustus-gene-0.10, maker-scaffold07994-snap-gene-0.18, maker-scaffold07995-snap-gene-0.10, maker-scaffold07996-augustus-gene-0.5, maker-scaffold07997-snap-gene-0.5, maker-scaffold08003-augustus-gene-0.12, maker-scaffold08025-augustus-gene-0.11, maker-scaffold08029-augustus-gene-0.11, maker-scaffold08029-snap-gene-0.15, maker-scaffold08039-snap-gene-0.8, maker-scaffold08041-snap-gene-0.7, maker-scaffold08052-augustus-gene-0.5, maker-scaffold08055-snap-gene-0.16, maker-scaffold08065-augustus-gene-0.11,
maker-scaffold08068-augustus-gene-0.13, maker-scaffold08072-augustus-gene-0.12, maker-scaffold08073-snap-gene-0.16, maker-scaffold08082-snap-gene-0.12, maker-scaffold08085-snap-gene-0.10, maker-scaffold08092-snap-gene-0.18, maker-scaffold08093-augustus-gene-0.4, maker-scaffold08096-augustus-gene-0.16, maker-scaffold08097-augustus-gene-0.9, maker-scaffold08101-augustus-gene-0.15, maker-scaffold08111-augustus-gene-0.8, maker-scaffold08112-snap-gene-0.12, maker-scaffold08115-snap-gene-0.14, maker-scaffold08118-augustus-gene-0.8, maker-scaffold08119-augustus-gene-0.14, maker-scaffold08124-snap-gene-0.13, maker-scaffold08141-augustus-gene-0.7, maker-scaffold08150-augustus-gene-0.14, maker-scaffold08152-augustus-gene-0.6, maker-scaffold08156-snap-gene-0.14, maker-scaffold08161-augustus-gene-0.7, maker-scaffold08162-augustus-gene-0.14, maker-scaffold08174-snap-gene-0.12, maker-scaffold08180-augustus-gene-0.8, maker-scaffold08189-snap-gene-0.10,
maker-scaffold08192-snap-gene-0.15, maker-scaffold08205-augustus-gene-0.12, maker-scaffold08206-augustus-gene-0.12, maker-scaffold08208-snap-gene-0.12, maker-scaffold08209-augustus-gene-0.9, maker-scaffold08217-augustus-gene-0.5, maker-scaffold08233-snap-gene-0.13, maker-scaffold08237-snap-gene-0.16, maker-scaffold08239-snap-gene-0.14, maker-scaffold08240-augustus-gene-0.10, maker-scaffold08241-augustus-gene-0.6, maker-scaffold08244-snap-gene-0.19, maker-scaffold08247-snap-gene-0.10, maker-scaffold08254-augustus-gene-0.9, maker-scaffold08258-snap-gene-0.19, maker-scaffold08261-snap-gene-0.13, maker-scaffold08264-augustus-gene-0.9, maker-scaffold08272-snap-gene-0.6, maker-scaffold08275-snap-gene-0.17, maker-scaffold08276-augustus-gene-0.17, maker-scaffold08279-snap-gene-0.14, maker-scaffold08289-snap-gene-0.12, maker-scaffold08297-augustus-gene-0.4, maker-scaffold08299-augustus-gene-0.10, maker-scaffold08300-augustus-gene-0.9,
maker-scaffold08313-snap-gene-0.12, maker-scaffold08314-augustus-gene-0.11, maker-scaffold08320-augustus-gene-0.13, maker-scaffold08321-augustus-gene-0.9, maker-scaffold08326-augustus-gene-0.6, maker-scaffold08327-augustus-gene-0.11, maker-scaffold08329-snap-gene-0.16, maker-scaffold08334-augustus-gene-0.12, maker-scaffold08335-snap-gene-0.14, maker-scaffold08336-augustus-gene-0.7, maker-scaffold08342-snap-gene-0.3, maker-scaffold08344-augustus-gene-0.9, maker-scaffold08352-snap-gene-0.7, maker-scaffold08356-augustus-gene-0.8, maker-scaffold08358-augustus-gene-0.11, maker-scaffold08359-snap-gene-0.7, maker-scaffold08362-augustus-gene-0.10, maker-scaffold08378-snap-gene-0.8, maker-scaffold08385-snap-gene-0.13, maker-scaffold08386-snap-gene-0.12, maker-scaffold08393-snap-gene-0.9, maker-scaffold08407-snap-gene-0.4, maker-scaffold08416-snap-gene-0.10, maker-scaffold08418-augustus-gene-0.8, maker-scaffold08420-augustus-gene-0.17,
maker-scaffold08422-augustus-gene-0.10, maker-scaffold08423-snap-gene-0.15, maker-scaffold08431-augustus-gene-0.9, maker-scaffold08436-augustus-gene-0.17, maker-scaffold08437-augustus-gene-0.10, maker-scaffold08440-augustus-gene-0.10, maker-scaffold08460-augustus-gene-0.4, maker-scaffold08464-augustus-gene-0.6, maker-scaffold08465-snap-gene-0.8, maker-scaffold08468-augustus-gene-0.14, maker-scaffold08468-snap-gene-0.15, maker-scaffold08471-snap-gene-0.8, maker-scaffold08476-snap-gene-0.11, maker-scaffold08480-snap-gene-0.2, maker-scaffold08498-augustus-gene-0.9, maker-scaffold08500-snap-gene-0.9, maker-scaffold08504-snap-gene-0.13, maker-scaffold08506-snap-gene-0.9, maker-scaffold08510-augustus-gene-0.13, maker-scaffold08516-augustus-gene-0.10, maker-scaffold08519-snap-gene-0.17, maker-scaffold08523-augustus-gene-0.10, maker-scaffold08526-snap-gene-0.7, maker-scaffold08528-snap-gene-0.14, maker-scaffold08542-augustus-gene-0.12,
maker-scaffold08544-augustus-gene-0.10, maker-scaffold08561-snap-gene-0.13, maker-scaffold08570-snap-gene-0.8, maker-scaffold08571-augustus-gene-0.16, maker-scaffold08573-augustus-gene-0.8, maker-scaffold08574-snap-gene-0.12, maker-scaffold08579-snap-gene-0.4, maker-scaffold08580-snap-gene-0.12, maker-scaffold08583-snap-gene-0.15, maker-scaffold08584-augustus-gene-0.14, maker-scaffold08591-augustus-gene-0.10, maker-scaffold08592-augustus-gene-0.3, maker-scaffold08594-snap-gene-0.10, maker-scaffold08595-snap-gene-0.12, maker-scaffold08619-augustus-gene-0.11, maker-scaffold08624-snap-gene-0.14, maker-scaffold08641-augustus-gene-0.6, maker-scaffold08648-snap-gene-0.4, maker-scaffold08654-snap-gene-0.8, maker-scaffold08655-snap-gene-0.5, maker-scaffold08656-snap-gene-0.10, maker-scaffold08657-snap-gene-0.12, maker-scaffold08659-augustus-gene-0.10, maker-scaffold08660-augustus-gene-0.13, maker-scaffold08660-snap-gene-0.14,
maker-scaffold08667-augustus-gene-0.5, maker-scaffold08678-snap-gene-0.12, maker-scaffold08692-augustus-gene-0.4, maker-scaffold08700-snap-gene-0.5, maker-scaffold08705-augustus-gene-0.2, maker-scaffold08708-augustus-gene-0.6, maker-scaffold08722-augustus-gene-0.6, maker-scaffold08731-augustus-gene-0.14, maker-scaffold08737-augustus-gene-0.6, maker-scaffold08751-snap-gene-0.6, maker-scaffold08753-augustus-gene-0.16, maker-scaffold08753-snap-gene-0.18, maker-scaffold08756-augustus-gene-0.9, maker-scaffold08760-augustus-gene-0.10, maker-scaffold08760-augustus-gene-0.9, maker-scaffold08761-snap-gene-0.13, maker-scaffold08761-snap-gene-0.14, maker-scaffold08762-augustus-gene-0.6, maker-scaffold08763-augustus-gene-0.11, maker-scaffold08764-snap-gene-0.14, maker-scaffold08779-snap-gene-0.12, maker-scaffold08793-snap-gene-0.9, maker-scaffold08811-augustus-gene-0.6, maker-scaffold08812-snap-gene-0.11, maker-scaffold08813-snap-gene-0.8,
maker-scaffold08815-augustus-gene-0.6, maker-scaffold08816-augustus-gene-0.11, maker-scaffold08824-augustus-gene-0.8, maker-scaffold08824-augustus-gene-0.9, maker-scaffold08826-snap-gene-0.16, maker-scaffold08826-snap-gene-0.17, maker-scaffold08836-augustus-gene-0.10, maker-scaffold08836-snap-gene-0.11, maker-scaffold08837-augustus-gene-0.11, maker-scaffold08841-augustus-gene-0.2, maker-scaffold08849-snap-gene-0.13, maker-scaffold08851-augustus-gene-0.9, maker-scaffold08851-snap-gene-0.12, maker-scaffold08853-snap-gene-0.5, maker-scaffold08870-snap-gene-0.11, maker-scaffold08878-augustus-gene-0.15, maker-scaffold08879-snap-gene-0.14, maker-scaffold08882-augustus-gene-0.11, maker-scaffold08884-augustus-gene-0.9, maker-scaffold08885-snap-gene-0.21, maker-scaffold08887-augustus-gene-0.15, maker-scaffold08887-snap-gene-0.16, maker-scaffold08896-snap-gene-0.11, maker-scaffold08905-snap-gene-0.8, maker-scaffold08910-snap-gene-0.11,
maker-scaffold08921-snap-gene-0.9, maker-scaffold08923-snap-gene-0.5, maker-scaffold08924-snap-gene-0.10, maker-scaffold08928-snap-gene-0.7, maker-scaffold08930-augustus-gene-0.15, maker-scaffold08931-snap-gene-0.10, maker-scaffold08946-snap-gene-0.9, maker-scaffold08956-augustus-gene-0.16, maker-scaffold08959-augustus-gene-0.4, maker-scaffold08961-snap-gene-0.10, maker-scaffold08966-snap-gene-0.12, maker-scaffold08988-augustus-gene-0.7, maker-scaffold09006-snap-gene-0.12, maker-scaffold09010-augustus-gene-0.9, maker-scaffold09015-augustus-gene-0.10, maker-scaffold09023-augustus-gene-0.9, maker-scaffold09036-augustus-gene-0.7, maker-scaffold09039-snap-gene-0.10, maker-scaffold09047-augustus-gene-0.2, maker-scaffold09049-snap-gene-0.15, maker-scaffold09050-snap-gene-0.4, maker-scaffold09053-augustus-gene-0.10, maker-scaffold09053-augustus-gene-0.9, maker-scaffold09054-snap-gene-0.16, maker-scaffold09059-snap-gene-0.18,
maker-scaffold09060-augustus-gene-0.12, maker-scaffold09065-snap-gene-0.8, maker-scaffold09075-augustus-gene-0.4, maker-scaffold09076-augustus-gene-0.11, maker-scaffold09089-snap-gene-0.7, maker-scaffold09095-snap-gene-0.10, maker-scaffold09096-snap-gene-0.15, maker-scaffold09100-snap-gene-0.11, maker-scaffold09101-augustus-gene-0.8, maker-scaffold09101-snap-gene-0.12, maker-scaffold09105-augustus-gene-0.4, maker-scaffold09109-snap-gene-0.16, maker-scaffold09111-snap-gene-0.5, maker-scaffold09121-snap-gene-0.16, maker-scaffold09125-augustus-gene-0.12, maker-scaffold09127-augustus-gene-0.15, maker-scaffold09135-augustus-gene-0.7, maker-scaffold09147-augustus-gene-0.6, maker-scaffold09147-snap-gene-0.9, maker-scaffold09164-augustus-gene-0.13, maker-scaffold09168-snap-gene-0.5, maker-scaffold09175-augustus-gene-0.8, maker-scaffold09193-snap-gene-0.10, maker-scaffold09200-augustus-gene-0.8, maker-scaffold09202-snap-gene-0.11,
maker-scaffold09206-augustus-gene-0.20, maker-scaffold09209-snap-gene-0.22, maker-scaffold09210-augustus-gene-0.6, maker-scaffold09210-snap-gene-0.9, maker-scaffold09212-augustus-gene-0.4, maker-scaffold09215-snap-gene-0.20, maker-scaffold09228-snap-gene-0.11, maker-scaffold09230-augustus-gene-0.4, maker-scaffold09231-snap-gene-0.16, maker-scaffold09233-augustus-gene-0.11, maker-scaffold09234-augustus-gene-0.6, maker-scaffold09240-augustus-gene-0.19, maker-scaffold09246-snap-gene-0.9, maker-scaffold09248-augustus-gene-0.7, maker-scaffold09256-augustus-gene-0.11, maker-scaffold09259-snap-gene-0.8, maker-scaffold09261-snap-gene-0.18, maker-scaffold09261-snap-gene-0.20, maker-scaffold09262-augustus-gene-0.18, maker-scaffold09275-augustus-gene-0.11, maker-scaffold09275-augustus-gene-0.12, maker-scaffold09279-augustus-gene-0.5, maker-scaffold09280-snap-gene-0.9, maker-scaffold09286-snap-gene-0.4, maker-scaffold09297-snap-gene-0.7,
maker-scaffold09298-snap-gene-0.11, maker-scaffold09303-snap-gene-0.9, maker-scaffold09304-snap-gene-0.6, maker-scaffold09312-augustus-gene-0.11, maker-scaffold09316-augustus-gene-0.7, maker-scaffold09316-snap-gene-0.10, maker-scaffold09335-snap-gene-0.11, maker-scaffold09344-snap-gene-0.8, maker-scaffold09347-snap-gene-0.7, maker-scaffold09356-snap-gene-0.11, maker-scaffold09359-snap-gene-0.11, maker-scaffold09364-augustus-gene-0.6, maker-scaffold09373-snap-gene-0.10, maker-scaffold09375-snap-gene-0.12, maker-scaffold09380-augustus-gene-0.11, maker-scaffold09380-snap-gene-0.12, maker-scaffold09390-augustus-gene-0.6, maker-scaffold09392-snap-gene-0.8, maker-scaffold09399-augustus-gene-0.10, maker-scaffold09400-augustus-gene-0.7, maker-scaffold09407-snap-gene-0.5, maker-scaffold09408-snap-gene-0.13, maker-scaffold09411-snap-gene-0.9, maker-scaffold09415-augustus-gene-0.11, maker-scaffold09415-snap-gene-0.16,
maker-scaffold09418-snap-gene-0.4, maker-scaffold09419-augustus-gene-0.15, maker-scaffold09424-augustus-gene-0.12, maker-scaffold09429-augustus-gene-0.7, maker-scaffold09432-augustus-gene-0.9, maker-scaffold09437-snap-gene-0.8, maker-scaffold09439-snap-gene-0.10, maker-scaffold09441-augustus-gene-0.6, maker-scaffold09449-augustus-gene-0.10, maker-scaffold09456-snap-gene-0.9, maker-scaffold09457-snap-gene-0.10, maker-scaffold09457-snap-gene-0.12, maker-scaffold09463-augustus-gene-0.8, maker-scaffold09467-augustus-gene-0.7, maker-scaffold09475-snap-gene-0.9, maker-scaffold09480-augustus-gene-0.5, maker-scaffold09496-augustus-gene-0.9, maker-scaffold09499-augustus-gene-0.4, maker-scaffold09500-augustus-gene-0.8, maker-scaffold09507-augustus-gene-0.6, maker-scaffold09515-snap-gene-0.12, maker-scaffold09518-snap-gene-0.7, maker-scaffold09525-snap-gene-0.9, maker-scaffold09526-snap-gene-0.7, maker-scaffold09542-snap-gene-0.5,
maker-scaffold09543-snap-gene-0.7, maker-scaffold09544-augustus-gene-0.9, maker-scaffold09546-augustus-gene-0.10, maker-scaffold09553-snap-gene-0.8, maker-scaffold09560-snap-gene-0.6, maker-scaffold09561-augustus-gene-0.6, maker-scaffold09565-augustus-gene-0.6, maker-scaffold09569-snap-gene-0.16, maker-scaffold09570-augustus-gene-0.7, maker-scaffold09570-augustus-gene-0.8, maker-scaffold09571-snap-gene-0.8, maker-scaffold09577-snap-gene-0.20, maker-scaffold09581-snap-gene-0.12, maker-scaffold09587-snap-gene-0.7, maker-scaffold09611-augustus-gene-0.5, maker-scaffold09612-augustus-gene-0.3, maker-scaffold09620-augustus-gene-0.14, maker-scaffold09633-augustus-gene-0.11, maker-scaffold09645-snap-gene-0.10, maker-scaffold09648-snap-gene-0.10, maker-scaffold09657-augustus-gene-0.7, maker-scaffold09663-snap-gene-0.9, maker-scaffold09667-augustus-gene-0.8, maker-scaffold09670-augustus-gene-0.7, maker-scaffold09680-snap-gene-0.5

Regulon: augustus_masked-scaffold16133-abinit-gene-0.0 targets
